Organism: Rhodanobacter glycinis. Proteins placed by automatic annotation (unreviewed entries).

Member: D-alanine--D-alanine ligase (EC 6.3.2.4). Genes: ddl (SAMN05192579_11053, A0A1I4DVC7), ddl (EAH88_04825, A0A502FD98)
  2 D-alanine + ATP = D-alanyl-D-alanine + ADP + phosphate + H(+) [RHEA:11224]
Member: UDP-N-acetylmuramate dehydrogenase (EC 1.3.1.98). Genes: murB (SAMN05192579_101196, A0A1I3XWS5), murB (EAH88_11600, A0A502C6K2)
  UDP-N-acetyl-alpha-D-muramate + NADP(+) = UDP-N-acetyl-3-O-(1-carboxyvinyl)-alpha-D-glucosamine + NADPH + H(+) [RHEA:12248]
Member: UDP-N-acetylmuramoyl-L-alanine--D-glutamate ligase (EC 6.3.2.9); UDP-N-acetylmuramoyl-L-alanine--L-glutamate ligase (EC 6.3.2.53). Genes: murD2 (SAMN05192579_105181, A0A1I4BQH9)
  UDP-N-acetyl-alpha-D-muramoyl-L-alanine + D-glutamate + ATP = UDP-N-acetyl-alpha-D-muramoyl-L-alanyl-D-glutamate + ADP + phosphate + H(+) [RHEA:16429]
  UDP-N-acetyl-alpha-D-muramoyl-L-alanine + L-glutamate + ATP = UDP-N-acetyl-alpha-D-muramoyl-L-alanyl-L-glutamate + ADP + phosphate + H(+) [RHEA:58816]
Member: UDP-N-acetylglucosamine 1-carboxyvinyltransferase (EC 2.5.1.7). Genes: murA (SAMN05192579_1199, A0A1I4FQE3), murA (EAH88_12685, A0A502F9S0)
  phosphoenolpyruvate + UDP-N-acetyl-alpha-D-glucosamine = UDP-N-acetyl-3-O-(1-carboxyvinyl)-alpha-D-glucosamine + phosphate [RHEA:18681]
Member: UDP-N-acetylmuramate--L-alanine ligase (EC 6.3.2.8). Genes: murC (SAMN05192579_11052, A0A1I4DUY6), murC (EAH88_04820, A0A502FD53)
  UDP-N-acetyl-alpha-D-muramate + L-alanine + ATP = UDP-N-acetyl-alpha-D-muramoyl-L-alanine + ADP + phosphate + H(+) [RHEA:23372]
Member: UDP-N-acetylmuramoyl-L-alanyl-D-glutamate--2,6-diaminopimelate ligase (EC 6.3.2.13). Genes: murE (SAMN05192579_11047, A0A1I4DZA9), murE (EAH88_04795, A0A502CDQ1)
  UDP-N-acetyl-alpha-D-muramoyl-L-alanyl-D-glutamate + meso-2,6-diaminopimelate + ATP = UDP-N-acetyl-alpha-D-muramoyl-L-alanyl-gamma-D-glutamyl-meso-2,6-diaminopimelate + ADP + phosphate + H(+) [RHEA:23676]
Member: peptidoglycan glycosyltransferase (EC 2.4.99.28). Genes: SAMN05192579_103159 (A0A1I3ZYB8), SAMN05192579_105202 (A0A1I4BP67), mtgA (SAMN05192579_108101, A0A1I4D548), mrdB (SAMN05192579_108133, A0A1I4D8J1), ftsW (SAMN05192579_11050, A0A1I4DVP2), SAMN05192579_11625 (A0A1I4F823), mrcB (EAH88_12475, A0A502C385), mtgA (EAH88_01310, A0A502CGS6), EAH88_04295 (A0A502CI38), pbpC (EAH88_09420, A0A502FBH7), ftsW (EAH88_04810, A0A502FD49), rodA (EAH88_18905, A0A502FGC4), pbpC (EAH88_17320, A0A502FMV6)
  [GlcNAc-(1->4)-Mur2Ac(oyl-L-Ala-gamma-D-Glu-L-Lys-D-Ala-D-Ala)](n)-di-trans,octa-cis-undecaprenyl diphosphate + beta-D-GlcNAc-(1->4)-Mur2Ac(oyl-L-Ala-gamma-D-Glu-L-Lys-D-Ala-D-Ala)-di-trans,octa-cis-undecaprenyl diphosphate = [GlcNAc-(1->4)-Mur2Ac(oyl-L-Ala-gamma-D-Glu-L-Lys-D-Ala-D-Ala)](n+1)-di-trans,octa-cis-undecaprenyl diphosphate + di-trans,octa-cis-undecaprenyl diphosphate + H(+) [RHEA:23708]
Member: UDP-N-acetylmuramoyl-tripeptide--D-alanyl-D-alanine ligase (EC 6.3.2.10). Genes: murF (SAMN05192579_11048, A0A1I4DVL5), murF (EAH88_04800, A0A502FDH7)
  D-alanyl-D-alanine + UDP-N-acetyl-alpha-D-muramoyl-L-alanyl-gamma-D-glutamyl-meso-2,6-diaminopimelate + ATP = UDP-N-acetyl-alpha-D-muramoyl-L-alanyl-gamma-D-glutamyl-meso-2,6-diaminopimeloyl-D-alanyl-D-alanine + ADP + phosphate + H(+) [RHEA:28374]
Member: phospho-N-acetylmuramoyl-pentapeptide-transferase (EC 2.7.8.13). Genes: mraY (SAMN05192579_11049, A0A1I4DXP5), mraY (EAH88_04805, A0A502CF48)
  UDP-N-acetyl-alpha-D-muramoyl-L-alanyl-gamma-D-glutamyl-meso-2,6-diaminopimeloyl-D-alanyl-D-alanine + di-trans,octa-cis-undecaprenyl phosphate = di-trans,octa-cis-undecaprenyl diphospho-N-acetyl-alpha-D-muramoyl-L-alanyl-D-glutamyl-meso-2,6-diaminopimeloyl-D-alanyl-D-alanine + UMP [RHEA:28386]
Member: undecaprenyldiphospho-muramoylpentapeptide beta-N-acetylglucosaminyltransferase (EC 2.4.1.227). Genes: murG (SAMN05192579_11051, A0A1I4DV48), murG (EAH88_04815, A0A502FDD5)
  di-trans,octa-cis-undecaprenyl diphospho-N-acetyl-alpha-D-muramoyl-L-alanyl-D-glutamyl-meso-2,6-diaminopimeloyl-D-alanyl-D-alanine + UDP-N-acetyl-alpha-D-glucosamine = di-trans,octa-cis-undecaprenyl diphospho-[N-acetyl-alpha-D-glucosaminyl-(1->4)]-N-acetyl-alpha-D-muramoyl-L-alanyl-D-glutamyl-meso-2,6-diaminopimeloyl-D-alanyl-D-alanine + UDP + H(+) [RHEA:31227]
Member: UDP-N-acetyl-alpha-D-muramoyl-L-alanyl-L-glutamate epimerase (EC 5.1.1.23). Genes: murL (SAMN05192579_105180, A0A1I4BQE7), murL (EAH88_12400, A0A502C3Z3)
  UDP-N-acetyl-alpha-D-muramoyl-L-alanyl-L-glutamate + ATP + H2O = UDP-N-acetyl-alpha-D-muramoyl-L-alanyl-D-glutamate + AMP + diphosphate + H(+) [RHEA:58812]
Member: UDP-N-acetylmuramoyl-L-alanine--L-glutamate ligase (EC 6.3.2.53). Genes: murD2 (EAH88_12405, A0A502C5I2)
  UDP-N-acetyl-alpha-D-muramoyl-L-alanine + L-glutamate + ATP = UDP-N-acetyl-alpha-D-muramoyl-L-alanyl-L-glutamate + ADP + phosphate + H(+) [RHEA:58816]
Other members. Genes: murJ (SAMN05192579_101159, A0A1I3XU01), mrdA (SAMN05192579_108132, A0A1I4D6P4), SAMN05192579_108136 (A0A1I4DBI9), ftsI (SAMN05192579_11046, A0A1I4DV14), EAH88_18890 (A0A502BUE3), mrdA (EAH88_18910, A0A502BWY9), EAH88_11175 (A0A502C6T0), murJ (EAH88_06260, A0A502CDD0), EAH88_00215 (A0A502CEH1), ftsI (EAH88_04790, A0A502CGS8)

Pathway: peptidoglycan biosynthesis (cell wall biogenesis) in Rhodanobacter glycinis.
